# DNA damage response > DNA damage sensing and signalling > DNA damage checkpoint activation > 9-1-1 DNA damage sensor complex > component RAD9

Organism: Dioscorea dumetorum
Source: MapMan bin assignment (PLAZA 5.0)

Genes assigned to this bin (2):
- DDU524G0404
- DDU043G0030

Identifier: 14.1.3.2.1
Parent bin: DNA damage response > DNA damage sensing and signalling > DNA damage checkpoint activation > 9-1-1 DNA damage sensor complex
